Pentose phosphate pathway in Candidatus Methanohalarchaeum thermophilum

Class: Carbohydrate degradation. Proteins placed by automatic annotation (unreviewed entries).

Sub-pathway: D-ribose 5-phosphate from D-ribulose 5-phosphate (non-oxidative stage)
Step 1 of 1: ribose-5-phosphate isomerase (EC 5.3.1.6). Genes: rpiA (BTN85_0521, A0A1Q6DUM4)
  aldehydo-D-ribose 5-phosphate = D-ribulose 5-phosphate [RHEA:14657]
